Lipoprotein biosynthesis (diacylglyceryl transfer) in Bifidobacterium cuniculi

Class: Protein modification. Proteins placed by automatic annotation (unreviewed entries).

Member: phosphatidylglycerol--prolipoprotein diacylglyceryl transferase (EC 2.5.1.145). Genes: lgt (BCUN_0779, A0A087AVZ6)
  L-cysteinyl-[prolipoprotein] + a 1,2-diacyl-sn-glycero-3-phospho-(1'-sn-glycerol) = an S-1,2-diacyl-sn-glyceryl-L-cysteinyl-[prolipoprotein] + sn-glycerol 1-phosphate + H(+) [RHEA:56712]
